Transport reactions in Pongo abelii (part 11 of 20)
Subsystem of 9601 (GEMsforTrophicLevels), a genome-scale metabolic model of Pongo abelii. It holds 4114 reactions and 588 genes.

1836. HMR_8329
   3,8-LD1 [cytosol] <=> 3,8-LD1 [extracellular]

1837. HMR_8336
   III3Fuc-nLc6Cer [cytosol] <=> III3Fuc-nLc6Cer [extracellular]

1838. HMR_8339
   VI3NeuAc-nLc6Cer [cytosol] <=> VI3NeuAc-nLc6Cer [extracellular]

1839. HMR_8340
   L-arabinose [cytosol] <=> L-arabinose [extracellular]

1840. HMR_8343
   L-arabitol [cytosol] => L-arabitol [extracellular]

1841. HMR 8374 (HMR_8374)
   chitin-component [cytosol] <=> chitin-component [extracellular]

1842. HMR_8408
   H2O2 [cytosol] <=> H2O2 [extracellular]

1843. HMR_8420
   2,6-dimethylheptanoyl-carnitine [cytosol] <=> 2,6-dimethylheptanoyl-carnitine [extracellular]

1844. HMR_8520
   1-alkyl-2-lysoglycerol-3-phosphocholine [cytosol] <=> 1-alkyl-2-lysoglycerol-3-phosphocholine [extracellular]

1845. HMR_8536
   tyramine-O-sulfate [cytosol] => tyramine-O-sulfate [extracellular]

1846. HMR 8567 (HMR_8567)
   maltodecaose [cytosol] <=> maltodecaose [extracellular]

1847. HMR_8586
   maltose [cytosol] <=> maltose [extracellular]
   Genes: SLC2A3

1848. HMR_8593
   androsterone [cytosol] <=> androsterone [extracellular]

1849. HMR_8595
   limonene [cytosol] <=> limonene [extracellular]

1850. HMR_8597
   (-)-trans-carveol [cytosol] <=> (-)-trans-carveol [extracellular]

1851. HMR_8599
   perillyl alcohol [cytosol] <=> perillyl alcohol [extracellular]

1852. HMR_8600
   (+)-alpha-pinene [cytosol] <=> (+)-alpha-pinene [extracellular]

1853. HMR_8602
   alpha-pinene-oxide [cytosol] <=> alpha-pinene-oxide [extracellular]

1854. HMR_8612
   aquacob(III)alamin [extracellular] => aquacob(III)alamin [cytosol]

1855. HMR_8636
   cytosine [cytosol] <=> cytosine [extracellular]
   Genes: SLC29A2

1856. HMR_8678
   cortisol [cytosol] <=> cortisol [extracellular]

1857. HMR_8679
   corticosterone [cytosol] <=> corticosterone [extracellular]

1858. HMR_8686
   3-mercaptolactate-cysteine-disulfide [cytosol] => 3-mercaptolactate-cysteine-disulfide [extracellular]

1859. HMR_8696
   beta-carotene [cytosol] <=> beta-carotene [extracellular]

1860. HMR_8723
   dopamine-3-O-sulfate [cytosol] => dopamine-3-O-sulfate [extracellular]

1861. HMR_8732
   3 Na+ [extracellular] + selenate [extracellular] => 3 Na+ [cytosol] + selenate [cytosol]
   Genes: SLC13A1

1862. HMR_8760
   D-tagatose [extracellular] => D-tagatose [cytosol]

1863. HMR_8797
   phenylacetylglutamine [cytosol] <=> phenylacetylglutamine [extracellular]

1864. HMR_8846
   dehydroascorbic acid [cytosol] <=> dehydroascorbic acid [extracellular]
   Genes: SLC2A1 or SLC2A3 or SLC2A4

1865. HMR_8849
   3,5,3-triiodothyronine-4-sulfate [cytosol] => 3,5,3-triiodothyronine-4-sulfate [extracellular]

1866. HMR_8850
   ATP [cytosol] + H2O [cytosol] + testosterone glucuronide [cytosol] => ADP [cytosol] + H+ [cytosol] + Pi [cytosol] + testosterone glucuronide [extracellular]
   Genes: ENSPPYG00000007135

1867. HMR_8852
   testosterone [cytosol] <=> testosterone [extracellular]

1868. HMR_8853
   3 Na+ [extracellular] + thiosulfate [extracellular] => 3 Na+ [cytosol] + thiosulfate [cytosol]
   Genes: SLC13A1

1869. HMR_8854
   thromboxane A2 [cytosol] <=> thromboxane A2 [extracellular]

1870. HMR_8863
   12-hydroxydodecanoic acid [cytosol] <=> 12-hydroxydodecanoic acid [extracellular]

1871. HMR_8864
   14-hydroxytetradecanoic acid [cytosol] <=> 14-hydroxytetradecanoic acid [extracellular]

1872. HMR_8865
   16-hydroxyhexadecanoic acid [cytosol] <=> 16-hydroxyhexadecanoic acid [extracellular]

1873. HMR_8866
   19-hydroxytestosterone [cytosol] <=> 19-hydroxytestosterone [extracellular]

1874. HMR_8869
   aflatoxin B1-exo-8,9-epoxide [cytosol] <=> aflatoxin B1-exo-8,9-epoxide [extracellular]

1875. HMR_8870
   estradiol-17beta [cytosol] <=> estradiol-17beta [extracellular]

1876. HMR_8873
   IV3NeuAc,III3Fuc-nLc4Cer [cytosol] <=> IV3NeuAc,III3Fuc-nLc4Cer [extracellular]

1877. HMR_8878
   globoside [cytosol] <=> globoside [extracellular]

1878. HMR_8881
   GD1beta [cytosol] <=> GD1beta [extracellular]

1879. HMR_8883
   GD1c [cytosol] <=> GD1c [extracellular]

1880. HMR_8889
   betaine [extracellular] + 2 Na+ [extracellular] => betaine [cytosol] + 2 Na+ [cytosol]
   Genes: SLC6A12

1881. HMR_8892, EC 3.6.3.10
   ATP [cytosol] + H2O [cytosol] + K+ [extracellular] => ADP [cytosol] + H+ [cytosol] + K+ [cytosol] + Pi [cytosol]
   Genes: (ATP4B and ATP4A) or (LOC129047301 and ATP4B)

1882. HMR_8893
   glycerate [cytosol] => glycerate [extracellular]

1883. HMR_8896
   GP1calpha [cytosol] <=> GP1calpha [extracellular]

1884. HMR_8898
   GP1c [cytosol] <=> GP1c [extracellular]

1885. HMR_8899
   GQ1balpha [cytosol] <=> GQ1balpha [extracellular]

1886. HMR_8901
   GQ1b [cytosol] <=> GQ1b [extracellular]

1887. HMR_8903
   GT1a [cytosol] <=> GT1a [extracellular]

1888. HMR_8905
   4-hydroxy-17beta-estradiol [cytosol] <=> 4-hydroxy-17beta-estradiol [extracellular]

1889. HMR_8907
   4-hydroxyphenylacetate [cytosol] <=> 4-hydroxyphenylacetate [extracellular]

1890. HMR_8913
   lactose [Golgi apparatus] => lactose [cytosol]

1891. HMR_8763
   lactose [cytosol] <=> lactose [lysosome]

1892. HMR_8925
   Na+ [extracellular] + NH3 [cytosol] => Na+ [cytosol] + NH3 [extracellular]
   Genes: SLC9A1 or SLC9A2 or SLC9A3

1893. HMR_8927
   (1R,2S)-naphthalene 1,2-oxide [cytosol] <=> (1R,2S)-naphthalene 1,2-oxide [extracellular]

1894. HMR_8931
   progesterone [cytosol] <=> progesterone [extracellular]

1895. HMR_9173
   XTP [cytosol] <=> XTP [extracellular]

1896. HMR 9175 (HMR_9175)
   itaconate [cytosol] <=> itaconate [extracellular]

1897. HMR 9176 (HMR_9176)
   estriol [cytosol] <=> estriol [extracellular]

1898. HMR_9182
   D-arginine [cytosol] <=> D-arginine [extracellular]

1899. HMR_9183
   ADP-glucose [cytosol] <=> ADP-glucose [extracellular]

1900. HMR 9184 (HMR_9184)
   ADP-mannose [cytosol] <=> ADP-mannose [extracellular]

1901. HMR 9185 (HMR_9185)
   D-ribulose [cytosol] <=> D-ribulose [extracellular]

1902. HMR 9187 (HMR_9187)
   glucose-1,6-bisphosphate [cytosol] <=> glucose-1,6-bisphosphate [extracellular]

1903. HMR 9188 (HMR_9188)
   hyodeoxycholate [cytosol] <=> hyodeoxycholate [extracellular]

1904. HMR 9189 (HMR_9189)
   glycodeoxycholate [cytosol] <=> glycodeoxycholate [extracellular]

1905. HMR_9193
   agmatine [cytosol] <=> agmatine [extracellular]
   Genes: SLC22A2

1906. HMR_9196
   Fe3+ [extracellular] => Fe3+ [cytosol]
   Genes: ENSPPYG00000013014 or HEPH

1907. HMR 9608 (HMR_9608)
   lipoic acid [extracellular] + 2 Na+ [extracellular] => lipoic acid [cytosol] + 2 Na+ [cytosol]
   Genes: SLC5A6

1908. Na+/succinate symporter (HMR_9610)
   Na+ [extracellular] + succinate [extracellular] => Na+ [cytosol] + succinate [cytosol]
   Genes: SLC13A2

1909. HMR_9636
   L-iduronic acid [cytosol] => L-iduronic acid [extracellular]

1910. HMR_9637
   5-deoxyadenosine [cytosol] <=> 5-deoxyadenosine [extracellular]

1911. HMR 9638 (HMR_9638)
   4-aminobutanal [cytosol] <=> 4-aminobutanal [extracellular]

1912. HMR 9639 (HMR_9639)
   alloxan [cytosol] <=> alloxan [extracellular]

1913. HMR_9641
   sphingosine [cytosol] <=> sphingosine [extracellular]

1914. HMR 9642 (HMR_9642)
   ADP-ribose-2-phosphate [cytosol] <=> ADP-ribose-2-phosphate [extracellular]

1915. HMR_9643
   G00040 [cytosol] <=> G00040 [extracellular]

1916. HMR 9644 (HMR_9644)
   G00079 [cytosol] <=> G00079 [extracellular]

1917. HMR_9645
   G00082 [cytosol] <=> G00082 [extracellular]

1918. HMR 9647 (HMR_9647)
   V3(NeuAc)2-Gb5Cer [cytosol] <=> V3(NeuAc)2-Gb5Cer [extracellular]

1919. HMR_9651
   G00086 [cytosol] <=> G00086 [extracellular]

1920. HMR 9652 (HMR_9652)
   homovanillate [cytosol] => homovanillate [extracellular]

1921. HMR 9656 (HMR_9656)
   4-hydroxyretinoic acid [cytosol] <=> 4-hydroxyretinoic acid [extracellular]

1922. HMR 9657 (HMR_9657)
   3-deoxy-D-glycero-D-galacto-2-nonulosonic acid [cytosol] <=> 3-deoxy-D-glycero-D-galacto-2-nonulosonic acid [extracellular]

1923. HMR_9659
   eumelanin [cytosol] <=> eumelanin [extracellular]

1924. HMR 9720 (HMR_9720)
   dolichol [cytosol] => dolichol [extracellular]

1925. HMR_9728
   glycogen [cytosol] <=> glycogen [extracellular]

1926. HMR_4312
   D-glucitol [cytosol] <=> D-glucitol [extracellular]
   Genes: COPA or COPB1 or ARCN1 or COPE or COPG1 or COPB2 or ENSPPYG00000018007 or COPG2

1927. HMR_8430
   creatine-phosphate [mitochondria] => creatine-phosphate [cytosol]

1928. Transport of Creatine Phosphate, Extracellular (Assumed Diffusion) (PCREATte)
   creatine-phosphate [cytosol] <=> creatine-phosphate [extracellular]

1929. HMR_8070
   (S)-3-sulfolactate [mitochondria] => (S)-3-sulfolactate [cytosol]

1930. HMR_8071
   (S)-3-sulfolactate [cytosol] => (S)-3-sulfolactate [extracellular]

1931. HMR_9015
   SAM [cytosol] => SAM [mitochondria]
   Genes: SLC25A26
   Evidence: PMID 14674884

1932. HMR 9019 (HMR_9019)
   CDP [cytosol] => CDP [mitochondria]

1933. HMR_9020
   FAD [cytosol] => FAD [mitochondria]
   Genes: SLC25A32
   Evidence: PMID 32166001

1934. HMR 0166 (HMR_0166)
   pentanoyl-CoA [cytosol] <=> pentanoyl-CoA [mitochondria]

1935. HMR 0172 (HMR_0172)
   heptanoyl-CoA [cytosol] <=> heptanoyl-CoA [mitochondria]

1936. HMR_0175
   octanoyl-CoA [cytosol] <=> octanoyl-CoA [mitochondria]

1937. HMR 0178 (HMR_0178)
   nonanoyl-CoA [cytosol] <=> nonanoyl-CoA [mitochondria]

1938. HMR 0182 (HMR_0182)
   decanoyl-CoA [cytosol] <=> decanoyl-CoA [mitochondria]

1939. HMR 0185 (HMR_0185)
   undecanoyl-CoA [cytosol] <=> undecanoyl-CoA [mitochondria]

1940. HMR_0578
   acyl-CoA pool [cytosol] => acyl-CoA pool [mitochondria]
   Evidence: PMID 1550861

1941. HMR 0587 (HMR_0587)
   CL pool [cytosol] <=> CL pool [mitochondria]

1942. HMR 0962 (HMR_0962)
   5(S)-HPETE [cytosol] <=> 5(S)-HPETE [mitochondria]

1943. HMR_1145
   5-oxo-6-trans-LTB4 [cytosol] <=> 5-oxo-6-trans-LTB4 [mitochondria]

1944. HMR_1173
   3-oxo-10(R)-hydroxy-octadeca-(6E,8E,12Z)-trienoate [cytosol] <=> 3-oxo-10(R)-hydroxy-octadeca-(6E,8E,12Z)-trienoate [mitochondria]

1945. HMR_1187
   5-oxo-(6E)-12-epi-LTB4 [cytosol] <=> 5-oxo-(6E)-12-epi-LTB4 [mitochondria]

1946. HMR_1215
   3-oxo-10(S)-hydroxy-octadeca-(6E,8E,12Z)-trienoate [cytosol] <=> 3-oxo-10(S)-hydroxy-octadeca-(6E,8E,12Z)-trienoate [mitochondria]

1947. HMR 1243 (HMR_1243)
   20-COOH-10,11-dihydro-LTB4 [cytosol] <=> 20-COOH-10,11-dihydro-LTB4 [mitochondria]

1948. HMR_1267
   10,11-dihydro-LTB4-CoA [cytosol] => 10,11-dihydro-LTB4-CoA [mitochondria]

1949. HMR 1284 (HMR_1284)
   10,11-dihydro-12-epi-LTB4 [cytosol] <=> 10,11-dihydro-12-epi-LTB4 [mitochondria]

1950. HMR_1572
   HMG-CoA [cytosol] <=> HMG-CoA [mitochondria]

1951. HMR_1602
   5beta-cholestan-3alpha,7alpha,12alpha-triol [cytosol] <=> 5beta-cholestan-3alpha,7alpha,12alpha-triol [mitochondria]
   Evidence: PMID 12543708

1952. HMR_1925
   cholesterol-STAR [cytosol] <=> cholesterol-STAR [mitochondria]

1953. HMR_1930
   isocaproic-aldehyde [mitochondria] => isocaproic-aldehyde [cytosol]

1954. HMR_8100
   isocaproic-aldehyde [cytosol] <=> isocaproic-aldehyde [extracellular]

1955. 4-Methylpentanal Transport, Endoplasmatic Reticulum (4MPTNLtr)
   isocaproic-aldehyde [cytosol] <=> isocaproic-aldehyde [endoplasmic reticulum]
   Evidence: PMID 8428987

1956. HMR_1936
   pregnenolone [cytosol] <=> pregnenolone [mitochondria]

1957. HMR_1994
   11-deoxycortisol [cytosol] => 11-deoxycortisol [mitochondria]
   Evidence: PMID 15583024

1958. HMR_1997
   cortisol [cytosol] <=> cortisol [mitochondria]

1959. HMR_2008
   11-deoxycorticosterone [cytosol] => 11-deoxycorticosterone [mitochondria]
   Evidence: PMID 15583024

1960. HMR_2012
   aldosterone [mitochondria] => aldosterone [cytosol]

1961. HMR_2013
   aldosterone [cytosol] <=> aldosterone [extracellular]

1962. HMR_2065
   estrone-2,3-quinone [cytosol] <=> estrone-2,3-quinone [mitochondria]

1963. HMR_2080
   estrone-3,4-quinone [cytosol] <=> estrone-3,4-quinone [mitochondria]

1964. HMR_2094
   17beta-estradiol-3,4-quinone [cytosol] + H+ [inner mitochondria] => 17beta-estradiol-3,4-quinone [mitochondria] + H+ [mitochondria]

1965. HMR_2105
   17beta-estradiol-2,3-quinone [cytosol] <=> 17beta-estradiol-2,3-quinone [mitochondria]

1966. HMR_3762
   2-methyl-3-oxopropanoate [cytosol] <=> 2-methyl-3-oxopropanoate [mitochondria]

1967. HMR_3789
   methylmalonate [cytosol] <=> methylmalonate [mitochondria]

1968. HMR_3818
   L-glutamate 5-semialdehyde [cytosol] <=> L-glutamate 5-semialdehyde [mitochondria]

1969. HMR_3946
   H2O2 [cytosol] <=> H2O2 [mitochondria]

1970. HMR_3954
   aminoacetone [mitochondria] => aminoacetone [cytosol]

1971. Assumed Passive Diffusion into Extracellular Space (AACTte)
   aminoacetone [extracellular] <=> aminoacetone [cytosol]

1972. HMR_4205
   thiamin-PP [cytosol] + H+ [inner mitochondria] => H+ [mitochondria] + thiamin-PP [mitochondria]

1973. HMR 4266 (HMR_4266)
   nicotinamide D-ribonucleotide [cytosol] <=> nicotinamide D-ribonucleotide [mitochondria]

1974. HMR_4684
   phenylacetaldehyde [cytosol] + H+ [inner mitochondria] => H+ [mitochondria] + phenylacetaldehyde [mitochondria]

1975. Intracellular Transport of Pacald (PACALDtm)
   phenylacetaldehyde [cytosol] <=> phenylacetaldehyde [mitochondria]

1976. HMR_4720
   pantetheine [cytosol] <=> pantetheine [mitochondria]

1977. HMR_4729
   N-pantothenoylcysteine [cytosol] <=> N-pantothenoylcysteine [mitochondria]

1978. HMR_4754
   protoporphyrinogen IX [cytosol] => protoporphyrinogen IX [mitochondria]
   Genes: ABCB6

1979. HMR 4756 (HMR_4756)
   protoporphyrin [cytosol] <=> protoporphyrin [mitochondria]
   Genes: ABCB6

1980. HMR_4760
   heme [cytosol] <=> heme [mitochondria]
   Genes: ABCB6
   Evidence: PMID 17785948

1981. HMR_4843
   GDP [cytosol] + GTP [mitochondria] <=> GDP [mitochondria] + GTP [cytosol]
   Genes: ALDH1A3 or ALDH3A1
   Evidence: PMID 11078702

1982. HMR_4850
   dUMP [mitochondria] => dUMP [cytosol]
   Evidence: PMID 12657464, 14519855, 16194150

1983. HMR_7859
   dUMP [cytosol] <=> dUMP [nucleus]

1984. HMR_4874
   NH3 [cytosol] <=> NH3 [mitochondria]
   Evidence: PMID 3888072

1985. HMR_4888
   H2O [cytosol] <=> H2O [mitochondria]
   Genes: AQP8
   Evidence: PMID 3888072, 4684694

1986. HMR_4898
   O2 [cytosol] <=> O2 [mitochondria]

1987. HMR_4905
   ATP [cytosol] + Pi [mitochondria] => ATP [mitochondria] + Pi [cytosol]
   Evidence: PMID 8132483

1988. HMR_4914
   CoA [cytosol] <=> CoA [mitochondria]
   Genes: SLC25A16 or SLC25A42
   Evidence: PMID 14598172, 19429682

1989. HMR_4922
   CO2 [cytosol] <=> CO2 [mitochondria]
   Evidence: PMID 3888072, 911815

1990. HMR_4951
   urea [cytosol] <=> urea [mitochondria]
   Genes: AQP9
   Evidence: PMID 10505683, 10747366, 11546670, 12571750, 12856182, 8514890, 9124577

1991. HMR_4979
   thymine [cytosol] => thymine [mitochondria]
   Evidence: PMID 12838422, 168203, 3728675, 8438778, 12006583, 14747464, 16595656, 17187757, 17279066, 6778226, 7479738, 7419607, 1260500

1992. HMR_4998
   dGMP [mitochondria] => dGMP [cytosol]

1993. HMR_8492
   dGMP [cytosol] <=> dGMP [lysosome]

1994. HMR_5014
   dihydrothymine [mitochondria] => dihydrothymine [cytosol]
   Evidence: PMID 1260500

1995. Transport of 5, 6-Dihydrothymine, Sodium Symport (56DTHMt), EC 3.1.1.4
   dihydrothymine [cytosol] + Na+ [cytosol] <=> Na+ [extracellular] + dihydrothymine [extracellular]

1996. Transport of 5, 6-Dihydrothymine, Diffusion (56DTHMtd), EC 3.1.1.4
   dihydrothymine [cytosol] <=> dihydrothymine [extracellular]

1997. HMR_5022
   NH4+ [cytosol] <=> NH4+ [mitochondria]
   Genes: RHBG or RHCG or RHAG

1998. HMR_5036
   guanosine [mitochondria] => guanosine [cytosol]
   Genes: SLC29A1
   Evidence: PMID 12838422, 12006583, 14747464, 16595656, 17187757, 17279066, 7479738

1999. HMR_5037
   guanosine [cytosol] <=> guanosine [extracellular]
   Genes: SLC29A2 or SLC29A1
   Evidence: PMID 12838422, 12006583, 14747464, 16595656, 17187757, 17279066, 7479738

2000. HMR_5129
   guanosine [extracellular] + Na+ [extracellular] => guanosine [cytosol] + Na+ [cytosol]
   Genes: SLC28A2 or SLC28A3
   Evidence: PMID 12856181, 10772724

2001. HMR_7729
   guanosine [cytosol] <=> guanosine [lysosome]
   Genes: SLC29A3

2002. Guanosine Transport in via Proton Symport Reversible (GSNt2r)
   guanosine [extracellular] + H+ [extracellular] <=> guanosine [cytosol] + H+ [cytosol]
   Genes: SLC28A3

2003. HMR_6360
   guanosine [extracellular] + 2 Na+ [extracellular] => guanosine [cytosol] + 2 Na+ [cytosol]
   Genes: SLC28A3
   Evidence: PMID 12856181

2004. HMR_5043
   Pi [cytosol] + H+ [inner mitochondria] => H+ [mitochondria] + Pi [mitochondria]
   Genes: SLC25A3
   Evidence: PMID 14598172, 18406340, 2670944, 8132483

2005. HMR_5222
   mitoApo-[ACP] [cytosol] => mitoApo-[ACP] [mitochondria]

2006. HMR_5223
   mitothioredoxin [cytosol] => mitothioredoxin [mitochondria]

2007. HMR_5225
   STAR [mitochondria] => STAR [cytosol]

2008. HMR_5224
   STAR [cytosol] => STAR [lysosome]

2009. HMR_5227
   apocytochrome-C [cytosol] <=> apocytochrome-C [mitochondria]

2010. HMR_5304
   dTMP [cytosol] <=> dTMP [mitochondria]
   Evidence: PMID 17124168

2011. HMR_5361
   propanoyl-CoA [cytosol] <=> propanoyl-CoA [mitochondria]

2012. HMR_6328
   ADP [cytosol] + ATP [mitochondria] <=> ADP [mitochondria] + ATP [cytosol]
   Genes: ENSPPYG00000015242 or SLC25A5
   Evidence: PMID 1459, 18406340, 8132483, 14598172

2013. HMR_6338
   ATP [mitochondria] + dATP [cytosol] => ATP [cytosol] + dATP [mitochondria]
   Genes: SLC25A19
   Evidence: PMID 14598172

2014. HMR_6339
   ATP [mitochondria] + dGTP [cytosol] => ATP [cytosol] + dGTP [mitochondria]
   Genes: SLC25A19
   Evidence: PMID 14598172

2015. HMR_6340
   ATP [mitochondria] + dUTP [cytosol] => ATP [cytosol] + dUTP [mitochondria]
   Genes: SLC25A19
   Evidence: PMID 14598172

2016. HMR_6341
   ADP [mitochondria] + dATP [cytosol] => ADP [cytosol] + dATP [mitochondria]
   Genes: SLC25A19
   Evidence: PMID 14598172

2017. HMR_6342
   ADP [mitochondria] + dGTP [cytosol] => ADP [cytosol] + dGTP [mitochondria]
   Genes: SLC25A19
   Evidence: PMID 14598172

2018. HMR_6343
   ADP [mitochondria] + dUTP [cytosol] => ADP [cytosol] + dUTP [mitochondria]
   Genes: SLC25A19
   Evidence: PMID 14598172

2019. HMR 6408 (HMR_6408)
   dihydrolipoamide [cytosol] + H+ [inner mitochondria] => dihydrolipoamide [mitochondria] + H+ [mitochondria]

2020. HMR_6438
   3-carboxy-alpha-chromanol [cytosol] <=> 3-carboxy-alpha-chromanol [mitochondria]

2021. HMR_6454
   gamma-carboxyethyl-hydroxychroman [mitochondria] => gamma-carboxyethyl-hydroxychroman [cytosol]

2022. HMR_6455
   5-carboxy-gamma-chromanol [mitochondria] + H+ [mitochondria] => 5-carboxy-gamma-chromanol [cytosol] + H+ [cytosol]

2023. HMR_6469
   13-carboxy-gamma-tocopherol [cytosol] => 13-carboxy-gamma-tocopherol [mitochondria]

2024. HMR_6513
   FAD [mitochondria] + FADH2 [cytosol] <=> FAD [cytosol] + FADH2 [mitochondria]

2025. HMR_6517
   hydrogen-cyanide [cytosol] <=> hydrogen-cyanide [mitochondria]

2026. HMR_6618
   thioredoxin [cytosol] + H+ [inner mitochondria] => H+ [mitochondria] + thioredoxin [mitochondria]

2027. HMR_6620
   oxidized thioredoxin [cytosol] + H+ [inner mitochondria] => H+ [mitochondria] + oxidized thioredoxin [mitochondria]

2028. HMR_6890
   4-hydroxybenzoate [cytosol] <=> 4-hydroxybenzoate [mitochondria]

2029. HMR_6902
   all-trans-decaprenyl-diphosphate [cytosol] <=> all-trans-decaprenyl-diphosphate [mitochondria]

2030. HMR_7638
   H+ [cytosol] => H+ [mitochondria]
   Genes: UCP2 or UCP3 or UCP1 or SLC25A27 or SLC25A14

2031. HMR_7708
   glyoxalate [cytosol] <=> glyoxalate [mitochondria]

2032. HMR 7757 (HMR_7757)
   succinyl-CoA [cytosol] + H+ [inner mitochondria] => H+ [mitochondria] + succinyl-CoA [mitochondria]
   Genes: DBI

2033. HMR_7769
   SAH [cytosol] + SAM [mitochondria] <=> SAH [mitochondria] + SAM [cytosol]
   Genes: SLC25A26
   Evidence: PMID 14674884

2034. HMR_7833
   ATP [mitochondria] + dTTP [cytosol] => ATP [cytosol] + dTTP [mitochondria]
   Genes: SLC25A19

2035. HMR_7834
   ADP [mitochondria] + dTTP [cytosol] => ADP [cytosol] + dTTP [mitochondria]
   Genes: SLC25A19

2036. HMR_7845
   ADP [mitochondria] + dCTP [cytosol] => ADP [cytosol] + dCTP [mitochondria]
   Genes: SLC25A19

2037. HMR_7846
   ATP [mitochondria] + dCTP [cytosol] => ATP [cytosol] + dCTP [mitochondria]
   Genes: SLC25A19

2038. HMR_7897
   ITP [cytosol] <=> ITP [mitochondria]

2039. HMR_7899
   dITP [cytosol] <=> dITP [mitochondria]

2040. HMR_7914
   10-formyl-THF-glu(5) [mitochondria] => 10-formyl-THF-glu(5) [cytosol]

2041. HMR_7915
   10-formyl-THF-glu(5) [cytosol] => 10-formyl-THF-glu(5) [lysosome]

2042. HMR_7917
   10-formyl-THF-glu(6) [mitochondria] => 10-formyl-THF-glu(6) [cytosol]

2043. HMR_7918
   10-formyl-THF-glu(6) [cytosol] => 10-formyl-THF-glu(6) [lysosome]

2044. HMR_7923
   10-formyl-THF-glu(7) [mitochondria] => 10-formyl-THF-glu(7) [cytosol]

2045. HMR_7924
   10-formyl-THF-glu(7) [cytosol] => 10-formyl-THF-glu(7) [lysosome]

2046. HMR_7995
   vitamin D2 [cytosol] <=> vitamin D2 [mitochondria]

2047. HMR_7998
   25-hydroxyvitamin D2 [cytosol] <=> 25-hydroxyvitamin D2 [mitochondria]

2048. HMR_8000
   (24R)-24,25-dihydroxycalciol [mitochondria] => (24R)-24,25-dihydroxycalciol [cytosol]

2049. HMR_8007
   (24R)-24,25-dihydroxycalciol [cytosol] => (24R)-24,25-dihydroxycalciol [extracellular]

2050. HMR_8001
   24R,25-dihyoxyvitamin D2 [mitochondria] => 24R,25-dihyoxyvitamin D2 [cytosol]

2051. HMR_8002
   24R,25-dihyoxyvitamin D2 [cytosol] => 24R,25-dihyoxyvitamin D2 [extracellular]

2052. HMR_8009
   calcidiol [cytosol] <=> calcidiol [mitochondria]

2053. HMR_8089
   L-3-amino-isobutanoate [mitochondria] => L-3-amino-isobutanoate [cytosol]
   Genes: ABAT

2054. HMR_8090
   L-3-amino-isobutanoate [cytosol] => L-3-amino-isobutanoate [extracellular]

2055. 3-Amino-Isobutyrate Transport, Sodium Symport (3AIBSYMPt)
   L-3-amino-isobutanoate [extracellular] + 2 Na+ [extracellular] <=> L-3-amino-isobutanoate [cytosol] + 2 Na+ [cytosol]
   Evidence: PMID 21501141, 15058382, 18195088

2056. 3-Amino-Isobutyrate Transport, Proton Symport (3AIBt1)
   H+ [extracellular] + L-3-amino-isobutanoate [extracellular] <=> H+ [cytosol] + L-3-amino-isobutanoate [cytosol]
   Evidence: PMID 21501141, 15058382, 18195088

2057. HMR_8120
   pentaglutamyl-folate(THF) [mitochondria] => pentaglutamyl-folate(THF) [cytosol]

2058. HMR_8119
   pentaglutamyl-folate(THF) [cytosol] => pentaglutamyl-folate(THF) [lysosome]

2059. HMR_8122
   hexaglutamyl-folate(DHF) [mitochondria] => hexaglutamyl-folate(DHF) [cytosol]

2060. HMR_8121
   hexaglutamyl-folate(DHF) [cytosol] => hexaglutamyl-folate(DHF) [lysosome]

2061. HMR_8124
   hexaglutamyl-folate(THF) [mitochondria] => hexaglutamyl-folate(THF) [cytosol]

2062. HMR_8123
   hexaglutamyl-folate(THF) [cytosol] => hexaglutamyl-folate(THF) [lysosome]

2063. HMR_8126
   heptaglutamyl-folate(DHF) [mitochondria] => heptaglutamyl-folate(DHF) [cytosol]

2064. HMR_8125
   heptaglutamyl-folate(DHF) [cytosol] => heptaglutamyl-folate(DHF) [lysosome]

2065. HMR_8128
   heptaglutamyl-folate(THF) [mitochondria] => heptaglutamyl-folate(THF) [cytosol]

2066. HMR_8127
   heptaglutamyl-folate(THF) [cytosol] => heptaglutamyl-folate(THF) [lysosome]

2067. HMR_8356
   acetaldehyde [cytosol] <=> acetaldehyde [mitochondria]

2068. HMR_8411
   O2- [cytosol] <=> O2- [mitochondria]

2069. HMR 8505 (HMR_8505)
   lactaldehyde [cytosol] <=> lactaldehyde [mitochondria]

2070. HMR 8510 (HMR_8510)
   (R)-S-lactoylglutathione [cytosol] <=> (R)-S-lactoylglutathione [mitochondria]

2071. HMR_8562
   indole-3-acetaldehyde [cytosol] <=> indole-3-acetaldehyde [mitochondria]

2072. HMR_8614
   cob(II)alamin [cytosol] => cob(II)alamin [mitochondria]
   Genes: MMAA

2073. HMR_8627
   N-acetyl-L-aspartate [mitochondria] => N-acetyl-L-aspartate [cytosol]

2074. Transport of N-Acetyl-L-Aspartate (NACASPt)
   3 Na+ [cytosol] + N-acetyl-L-aspartate [cytosol] <=> 3 Na+ [extracellular] + N-acetyl-L-aspartate [extracellular]
   Evidence: PMID 15836629

2075. HMR_8655
   calcitroic acid [mitochondria] => calcitroic acid [cytosol]

2076. HMR_8656
   calcitroic acid [cytosol] => calcitroic acid [extracellular]

2077. HMR_8680
   corticosterone [cytosol] <=> corticosterone [mitochondria]

2078. HMR 8776 (HMR_8776)
   hydroxypyruvate [cytosol] <=> hydroxypyruvate [mitochondria]

2079. HMR_8785
   imidazole-4-acetaldehyde [cytosol] <=> imidazole-4-acetaldehyde [mitochondria]

2080. HMR_8848
   thiocyanate [mitochondria] => thiocyanate [cytosol]

2081. HMR_6514
   thiocyanate [cytosol] <=> thiocyanate [extracellular]

2082. HMR 9174 (HMR_9174)
   itaconate [cytosol] <=> itaconate [mitochondria]

2083. HMR_9194
   agmatine [cytosol] <=> agmatine [mitochondria]

2084. HMR_9675
   glycolate [mitochondria] <=> glycolate [cytosol]

2085. HMR_7705
   glycolate [cytosol] => glycolate [peroxisome]

2086. Diffusion of Glycolate (GLYCLTtd)
   glycolate [cytosol] <=> glycolate [extracellular]

2087. HMR_9676
   indoleacetate [mitochondria] <=> indoleacetate [cytosol]

2088. Transport of Indole-3-Acetate (IND3ACt)
   indoleacetate [cytosol] <=> indoleacetate [extracellular]

2089. HMR_9677
   L-1-pyrroline-3-hydroxy-5-carboxylate [mitochondria] <=> L-1-pyrroline-3-hydroxy-5-carboxylate [cytosol]

2090. HMR_0707
   GO3P [peroxisome] => GO3P [cytosol]
   Evidence: PMID 11275267

2091. HMR 1135 (HMR_1135)
   20-COOH-LTB4 [cytosol] <=> 20-COOH-LTB4 [peroxisome]

2092. HMR_1144
   5-oxo-6-trans-LTB4 [cytosol] <=> 5-oxo-6-trans-LTB4 [peroxisome]

2093. HMR_1172
   3-oxo-10(R)-hydroxy-octadeca-(6E,8E,12Z)-trienoate [cytosol] <=> 3-oxo-10(R)-hydroxy-octadeca-(6E,8E,12Z)-trienoate [peroxisome]

2094. HMR_1188
   5-oxo-(6E)-12-epi-LTB4 [cytosol] <=> 5-oxo-(6E)-12-epi-LTB4 [peroxisome]

2095. HMR_1214
   3-oxo-10(S)-hydroxy-octadeca-(6E,8E,12Z)-trienoate [cytosol] <=> 3-oxo-10(S)-hydroxy-octadeca-(6E,8E,12Z)-trienoate [peroxisome]

2096. HMR 1242 (HMR_1242)
   20-COOH-10,11-dihydro-LTB4 [cytosol] <=> 20-COOH-10,11-dihydro-LTB4 [peroxisome]

2097. HMR_1268
   10,11-dihydro-LTB4-CoA [cytosol] => 10,11-dihydro-LTB4-CoA [peroxisome]

2098. HMR 1283 (HMR_1283)
   10,11-dihydro-12-epi-LTB4 [cytosol] <=> 10,11-dihydro-12-epi-LTB4 [peroxisome]

2099. HMR_1443
   (R)-mevalonate [cytosol] <=> (R)-mevalonate [peroxisome]
   Genes: SLC16A1
   Evidence: PMID 17180682

2100. HMR_2067
   estrone-2,3-quinone [cytosol] <=> estrone-2,3-quinone [peroxisome]

2101. HMR_2082
   estrone-3,4-quinone [cytosol] <=> estrone-3,4-quinone [peroxisome]

2102. HMR_2093
   17beta-estradiol-3,4-quinone [cytosol] <=> 17beta-estradiol-3,4-quinone [peroxisome]

2103. HMR_2104
   17beta-estradiol-2,3-quinone [cytosol] <=> 17beta-estradiol-2,3-quinone [peroxisome]

2104. HMR_2407
   (6Z,9Z,12Z,15Z,18Z)-tetracosapentaenoyl-CoA [cytosol] <=> (6Z,9Z,12Z,15Z,18Z)-tetracosapentaenoyl-CoA [peroxisome]
   Genes: ABCD1

2105. HMR_2509
   (6Z,9Z,12Z,15Z,18Z,21Z)-tetracosahexaenoyl-CoA [cytosol] <=> (6Z,9Z,12Z,15Z,18Z,21Z)-tetracosahexaenoyl-CoA [peroxisome]
   Genes: ABCD1

2106. HMR_2547
   5-oxo-EPE [cytosol] <=> 5-oxo-EPE [peroxisome]

2107. HMR_3008
   ATP [cytosol] + H2O [cytosol] + propanoyl-CoA [cytosol] => ADP [cytosol] + H+ [cytosol] + Pi [cytosol] + propanoyl-CoA [peroxisome]
   Genes: DUSP9 or PNCK or ENSPPYG00000020849 or BCAP31 or ABCD1 or PLXNB3 or SRPK3 or IDH3G or SSR4 or PDZD4 or L1CAM
   Evidence: PMID 18619829

2108. HMR_5362
   propanoyl-CoA [cytosol] <=> propanoyl-CoA [peroxisome]

2109. HMR_3017
   (13Z)-eicosenoyl-CoA [cytosol] + ATP [cytosol] + H2O [cytosol] => (13Z)-eicosenoyl-CoA [peroxisome] + ADP [cytosol] + H+ [cytosol] + Pi [cytosol]
   Genes: DUSP9 or PNCK or ENSPPYG00000020849 or BCAP31 or ABCD1 or PLXNB3 or SRPK3 or IDH3G or SSR4 or PDZD4 or L1CAM
   Evidence: PMID 18619829

2110. HMR 3018 (HMR_3018)
   tricosanoyl-CoA [cytosol] <=> tricosanoyl-CoA [peroxisome]
   Genes: ABCD1

2111. HMR_3020
   (15Z)-tetracosenoyl-CoA [cytosol] => (15Z)-tetracosenoyl-CoA [peroxisome]
   Genes: ABCD1

2112. HMR 3021 (HMR_3021)
   12,15,18,21-tetracosatetraenoyl-CoA [cytosol] <=> 12,15,18,21-tetracosatetraenoyl-CoA [peroxisome]
   Genes: ABCD1

2113. HMR_3022
   hexacosanoyl-CoA [cytosol] <=> hexacosanoyl-CoA [peroxisome]
   Genes: ABCD1
   Evidence: PMID 18757502

2114. HMR 3023 (HMR_3023)
   hexacosenoyl-CoA [cytosol] => hexacosenoyl-CoA [peroxisome]
   Genes: ABCD1

2115. HMR_3024
   (9Z,12Z,15Z,18Z,21Z)-tetracosapentaenoyl-CoA [cytosol] <=> (9Z,12Z,15Z,18Z,21Z)-tetracosapentaenoyl-CoA [peroxisome]
   Genes: ABCD1

2116. HMR_3025
   (9Z,12Z,15Z,18Z)-tetracosatetraenoyl-CoA [cytosol] <=> (9Z,12Z,15Z,18Z)-tetracosatetraenoyl-CoA [peroxisome]
   Genes: ABCD1

2117. HMR_3473
   AMP [peroxisome] + ATP [cytosol] => AMP [cytosol] + ATP [peroxisome]
   Genes: SLC25A17
   Evidence: PMID 16756494, 9874197, 12445829, 14598172, 18406340, 9759482

2118. HMR_3947
   H2O2 [cytosol] <=> H2O2 [peroxisome]

2119. HMR_4469
   hydroxypyruvate [cytosol] <=> hydroxypyruvate [peroxisome]

2120. HMR_4890
   H2O [cytosol] <=> H2O [peroxisome]
   Evidence: PMID 3888072, 4684694

2121. HMR_4900
   O2 [cytosol] <=> O2 [peroxisome]

2122. HMR_4908
   ADP [cytosol] + ATP [peroxisome] <=> ADP [peroxisome] + ATP [cytosol]
   Genes: NME7 or ENSPPYG00000005024 or ENSPPYG00000006908 or ENSPPYG00000006961 or ENSPPYG00000008268 or NME6 or NME5 or ENSPPYG00000016911
   Evidence: PMID 1459, 18406340, 8132483, 14598172

2123. HMR_4915
   CoA [cytosol] <=> CoA [peroxisome]
   Evidence: PMID 14598172

2124. HMR_4924
   CO2 [cytosol] <=> CO2 [peroxisome]
   Evidence: PMID 3888072, 911815

2125. HMR_4945
   formyl-CoA [cytosol] <=> formyl-CoA [peroxisome]
   Evidence: PMID 11300510, 16171773, 18288723, 3768436, 911815

2126. HMR_5344
   H+ [cytosol] + Pi [cytosol] <=> H+ [peroxisome] + Pi [peroxisome]
   Evidence: PMID 8691743

2127. HMR_5346
   PPi [cytosol] <=> PPi [peroxisome]
   Evidence: PMID 3031070, 6253473

2128. HMR_5453
   Na+ [cytosol] <=> Na+ [peroxisome]

2129. HMR_6937
   spermidine [cytosol] <=> spermidine [peroxisome]

2130. HMR_7590
   acylglycerone-phosphate [cytosol] <=> acylglycerone-phosphate [peroxisome]

2131. HMR_7596
   alkyl-glycerone-3-phosphate [cytosol] <=> alkyl-glycerone-3-phosphate [peroxisome]

2132. HMR_7707
   glyoxalate [cytosol] <=> glyoxalate [peroxisome]

2133. HMR_7771
   NAD+ [peroxisome] => NAD+ [cytosol]

2134. HMR_7775
   NADH [cytosol] => NADH [peroxisome]

2135. HMR_7777
   NADP+ [peroxisome] => NADP+ [cytosol]

2136. HMR_7779
   NADPH [cytosol] => NADPH [peroxisome]

2137. HMR_7782
   ADP [cytosol] <=> ADP [peroxisome]

2138. HMR_7783
   AMP [cytosol] <=> AMP [peroxisome]

2139. HMR_7785
   ATP [cytosol] <=> ATP [peroxisome]

2140. HMR_7788
   FADH2 [cytosol] <=> FADH2 [peroxisome]

2141. HMR_7790
   FAD [cytosol] <=> FAD [peroxisome]

2142. HMR_8020
   1-piperideine-6-carboxylate [cytosol] <=> 1-piperideine-6-carboxylate [peroxisome]

2143. HMR_8359
   acetaldehyde [cytosol] <=> acetaldehyde [peroxisome]

2144. HMR_8414
   O2- [cytosol] <=> O2- [peroxisome]

2145. HMR_8756
   ethanol [cytosol] <=> ethanol [peroxisome]

2146. HMR_8860
   urate [peroxisome] => urate [cytosol]

2147. HMR_8926
   NH3 [cytosol] <=> NH3 [peroxisome]

2148. HMR_9181
   D-arginine [cytosol] <=> D-arginine [peroxisome]

2149. Oxaloacetate transport, glycosomal (HMR_9680)
   OAA [peroxisome] <=> OAA [cytosol]

2150. Transport of Oxaloacetate, Proton Symport (OAAt), EC 5.3.2.2
   H+ [cytosol] + OAA [cytosol] <=> H+ [extracellular] + OAA [extracellular]
   Evidence: PMID 10722937

2151. HMR_9017
   NADPH [cytosol] => NADPH [nucleus]

2152. HMR_1090
   acetyl-CoA [cytosol] <=> acetyl-CoA [nucleus]

2153. HMR 1095 (HMR_1095)
   H+ [cytosol] <=> H+ [nucleus]

2154. HMR_4274
   deamido-NAD [cytosol] <=> deamido-NAD [nucleus]

2155. HMR_4277
   NH3 [cytosol] <=> NH3 [nucleus]

2156. HMR_4535
   CMP-N-acetylneuraminate [cytosol] <=> CMP-N-acetylneuraminate [nucleus]
   Genes: ENSPPYG00000016828

2157. HMR_4538
   4alpha-hydroxytetrahydrobiopterin [cytosol] <=> 4alpha-hydroxytetrahydrobiopterin [nucleus]

2158. HMR_4893
   H2O [cytosol] <=> H2O [nucleus]

2159. HMR_4904
   O2 [cytosol] <=> O2 [nucleus]

2160. HMR_4916
   CoA [cytosol] <=> CoA [nucleus]
   Evidence: PMID 14598172

2161. HMR_5422
   PPi [cytosol] <=> PPi [nucleus]

2162. HMR_5423
   CTP [cytosol] <=> CTP [nucleus]

2163. HMR 6617 (HMR_6617)
   thioredoxin [cytosol] <=> thioredoxin [nucleus]

2164. HMR 6619 (HMR_6619)
   oxidized thioredoxin [cytosol] <=> oxidized thioredoxin [nucleus]

2165. HMR_7653
   5-pp-inspP5 [cytosol] <=> 5-pp-inspP5 [nucleus]

2166. HMR_7664
   biocytin [cytosol] <=> biocytin [nucleus]

2167. HMR_7712
   AMP [cytosol] <=> AMP [nucleus]

2168. HMR_7763
   H2O2 [cytosol] <=> H2O2 [nucleus]

2169. HMR_7764
   Pi [cytosol] <=> Pi [nucleus]

2170. HMR_7765
   SAM [cytosol] <=> SAM [nucleus]

2171. HMR_7767
   SAH [cytosol] <=> SAH [nucleus]

2172. HMR_7773
   NAD+ [cytosol] <=> NAD+ [nucleus]

2173. HMR_7786
   ATP [cytosol] <=> ATP [nucleus]

2174. HMR_7792
   GTP [cytosol] <=> GTP [nucleus]

2175. HMR_7795
   ITP [cytosol] <=> ITP [nucleus]

2176. HMR_7796
   UTP [cytosol] <=> UTP [nucleus]
   Genes: (NUP133 and NUP160 and NUP98 and NUP107 and NUP37 and NUP85 and NUP43) or NUP210L or NUP58 or NUP93 or NUP88 or NUP62 or ENSPPYG00000010383 or NUP50 or ENSPPYG00000012139 or NUP35 or NUP210 or NUP54 or NUP155 or NUP153 or ENSPPYG00000017733 or NUP205 or NUP188 or NUP214 or NUP62CL or ENSPPYG00000029793

2177. HMR_7855
   dITP [cytosol] <=> dITP [nucleus]

2178. HMR_7857
   dTTP [cytosol] <=> dTTP [nucleus]

2179. HMR_7860
   dCTP [cytosol] <=> dCTP [nucleus]

2180. HMR_7861
   dATP [cytosol] <=> dATP [nucleus]

2181. HMR_7862
   dGTP [cytosol] <=> dGTP [nucleus]

2182. HMR_7877
   dIDP [cytosol] <=> dIDP [nucleus]

2183. HMR_8028
   [protein]-N6,N6,N6-trimethyl-L-lysine [nucleus] => [protein]-N6,N6,N6-trimethyl-L-lysine [endoplasmic reticulum]

2184. HMR_8082
   cGMP [cytosol] <=> cGMP [nucleus]

2185. HMR_8412
   O2- [cytosol] <=> O2- [nucleus]

2186. HMR_8639
   DNA [cytosol] <=> DNA [nucleus]
   Genes: (ENSPPYG00000012139 or ENSPPYG00000029793) and AHCTF1 and NUP133 and TPR and NDC1 and NUP160 and NUP98 and AAAS and NUP107 and NUP37 and NUP58 and NUP93 and NUP88 and NUP85 and SEH1L and NUP62 and RAE1 and NUP50 and NUP35 and NUP210 and SEC13 and NUP54 and NUP155 and NUP153 and NUP43 and POM121C and ENSPPYG00000017733 and NUP205 and GLE1 and NUP188 and NUP214

2187. HMR_8789
   nicotinamide D-ribonucleotide [cytosol] <=> nicotinamide D-ribonucleotide [nucleus]

2188. HMR_8837
   phosphatidylinositol-4,5-bisphosphate [cytosol] <=> phosphatidylinositol-4,5-bisphosphate [nucleus]

2189. HMR_8838
   1-phosphatidyl-1D-myo-inositol-4-phosphate [cytosol] <=> 1-phosphatidyl-1D-myo-inositol-4-phosphate [nucleus]

2190. HMR_8839
   1D-myo-inositol-1,3,4,5,6-pentakisphosphate [cytosol] <=> 1D-myo-inositol-1,3,4,5,6-pentakisphosphate [nucleus]

2191. HMR_8840
   1D-myo-inositol-1,3,4,6-tetrakisphosphate [cytosol] <=> 1D-myo-inositol-1,3,4,6-tetrakisphosphate [nucleus]

2192. HMR_8841
   1D-myo-inositol-1,4-bisphosphate [cytosol] <=> 1D-myo-inositol-1,4-bisphosphate [nucleus]

2193. HMR_8842
   inositol-1-phosphate [cytosol] <=> inositol-1-phosphate [nucleus]

2194. HMR_8843
   myo-inositol-hexakisphosphate [cytosol] <=> myo-inositol-hexakisphosphate [nucleus]

2195. HMR_8844
   1D-myo-inositol-bisdiphosphate-tetrakisphosphate [cytosol] <=> 1D-myo-inositol-bisdiphosphate-tetrakisphosphate [nucleus]

2196. HMR_8845
   triphosphate [cytosol] <=> triphosphate [nucleus]

2197. HMR_8909
   IDP [cytosol] <=> IDP [nucleus]

2198. HMR_9673
   tetrahydrobiopterin [nucleus] <=> tetrahydrobiopterin [cytosol]

2199. Transport of 5,6,7,8-Tetrahydrobiopterin (THBPTt)
   tetrahydrobiopterin [cytosol] <=> tetrahydrobiopterin [extracellular]
   Evidence: PMID 24870542

2200. HMR 9674 (HMR_9674)
   1,2-diacylglycerol-LD-TAG pool [nucleus] => 1,2-diacylglycerol-LD-TAG pool [cytosol]

2201. Diacylglycerol Transport (DAGt), EC 2.7.1.107
   1,2-diacylglycerol-LD-TAG pool [extracellular] <=> 1,2-diacylglycerol-LD-TAG pool [cytosol]

2202. HMR_8638
   se-adenosylselenomethionine [cytosol] <=> se-adenosylselenomethionine [nucleus]

2203. HMR_8642
   se-adenosyl-L-selenohomocysteine [cytosol] <=> se-adenosyl-L-selenohomocysteine [nucleus]

2204. HMR_4314
   D-glucitol [cytosol] <=> D-glucitol [lysosome]
   Genes: COPA or COPB1 or ARCN1 or COPE or COPG1 or COPB2 or ENSPPYG00000018007 or COPG2

2205. HMR_9016
   NADPH [cytosol] => NADPH [lysosome]

2206. HMR_9018
   ADP [cytosol] => ADP [lysosome]

2207. HMR_0791
   D-galactosyl-N-acylsphingosine [cytosol] <=> D-galactosyl-N-acylsphingosine [lysosome]

2208. HMR_0796
   SM pool [cytosol] <=> SM pool [lysosome]

2209. HMR 5249 (HMR_5249)
   SM pool [lysosome] => SM pool [endoplasmic reticulum]

2210. HMR 0771 (HMR_0771)
   SM pool [cytosol] <=> SM pool [endoplasmic reticulum]

2211. HMR_0798
   sphingosine [cytosol] <=> sphingosine [lysosome]